Carotenoid biosynthesis - Brucella anthropi OAB
KEGG pathway oah00906
Organism: Brucella anthropi OAB (Prokaryotes > Bacteria > Alphaproteobacteria > Brucella)
Genes are placed on KEGG's reference pathway by orthology. The organism may not use every step.
Class: Metabolism > Metabolism of terpenoids and polyketides

Reactions
* Geranylgeranyl diphosphate => Prephytoene diphosphate. 2 Geranylgeranyl diphosphate <=> Diphosphate + Prephytoene diphosphate (R02065, EC 2.5.1.32). Catalysed by 15-cis-phytoene synthase: DR92_1795.
* Prephytoene diphosphate => 15-cis-Phytoene. Prephytoene diphosphate <=> Diphosphate + 15-cis-Phytoene (R04218, EC 2.5.1.32). Catalysed by 15-cis-phytoene synthase: DR92_1795.
* Prephytoene diphosphate => 15-cis-Phytoene. Prephytoene diphosphate <=> all-trans-Phytoene + Diphosphate (R07270, EC 2.5.1.32). Catalysed by 15-cis-phytoene synthase: DR92_1795.

Compounds on the reference map, across all species
Geranylgeranyl diphosphate; trans,trans-Farnesyl diphosphate; beta-Carotene; Prephytoene diphosphate; Presqualene diphosphate; all-trans-Phytoene; all-trans-Phytofluene; 15-cis-Phytoene; all-trans-zeta-Carotene; all-trans-Neurosporene; Lycopene; alpha-Carotene; beta-Zeacarotene; gamma-Carotene; Abscisate; Zeaxanthin; Antheraxanthin; Astaxanthin; Canthaxanthin; Capsanthin; Capsorubin; delta-Carotene; Zeinoxanthin; beta-Cryptoxanthin; Echinenone; Lutein; Neoxanthin; Neurosporaxanthin; Torulene; Violaxanthin; Strigol; Phaseic acid; 9'-cis-Neoxanthin; 9-cis-Violaxanthin; Xanthoxin; Xanthoxic acid; Abscisic aldehyde; Abscisic alcohol; 8'-Hydroxyabscisate; 9,9'-dicis-zeta-Carotene; 7,9,7',9'-tetracis-Lycopene; 1'-Hydroxy-gamma-carotene; 1'-Hydroxytorulene; 1'-Hydroxy-gamma-carotene glucoside; 1'-Hydroxy-gamma-carotene glucoside ester; 3,4-Dehydrolycopene; 3,4-Dehydrorhodopin; Anhydrorhodovibrin; Rhodovibrin; Hydroxyspirilloxanthin; Spirilloxanthin; 2-Ketospirilloxanthin; 2,2'-Diketospirilloxanthin; 3,4-Dihydroanhydrorhodovibrin; 3',4'-Dihydrorhodovibrin; 3,4,3',4'-Tetrahydrospirilloxanthin; Chloroxanthin; 3,4-Dihydrospheroidene; Demethylspheroidene; Spheroidene; Hydroxyspheroidene; Spheroidenone; Hydroxyspheroidenone; Chlorobactene; Hydroxychlorobactene; Hydroxychlorobactene glucoside; Hydroxychlorobactene glucoside ester; (2'S)-Deoxymyxol 2'-(2,4-di-O-methyl-alpha-L-fucoside); (3R,2'S)-Myxol 2'-(2,4-di-O-methyl-alpha-L-fucoside); (2'S)-Deoxymyxol 2'-alpha-L-fucoside; (3R,2'S)-Myxol 2'-alpha-L-fucoside; (3S,2'S)-4-Ketomyxol 2'-alpha-L-fucoside; Isorenieratene; 3'-Hydroxyechinenone; 3-Hydroxyechinenone; Phoenicoxanthin; Adonixanthin; Zeaxanthin diglucoside; Abscisic acid glucose ester; Dihydrophaseic acid; alpha-Cryptoxanthin; Thermocryptoxanthin; Thermozeaxanthin; Thermobiszeaxanthin; 4,4'-Diapophytoene; 4,4'-Diaponeurosporene; 4,4'-Diaponeurosporenic acid; Glucosyl-4,4'-diaponeurosporenoate; Staphyloxanthin; Rhodopinal; Rhodopinal glucoside; (2S,2'S)-Oscillol; (2S,2'S)-Oscillol 2,2'-di(alpha-L-fucoside); epsilon-Carotene; R.g.-Keto I; R.g.-Keto III; Thiothece-474; Okenone; Caloxanthin; Nostoxanthin; 7,8-Dihydro-beta-carotene; beta-Isorenieratene; Astaxanthin diester; Strigolactone ABC-rings; 5-Deoxystrigol; 7,9,9'-tricis-Neurosporene; 9,15,9'-tricis-zeta-Carotene; 15,9'-dicis-Phytofluene; 1-Hydroxy-1,2-dihydrolycopene; 4,4'-Diapolycopene; 4,4'-Diapolycopenedial; 4'-Apo-beta,psi-caroten-4'-al; 9-cis-beta-Carotene; 9-cis-10'-Apo-beta-carotenal; Carlactone; 4,4'-Diapolycopene-4,4'-dioate; Dihydroisopentenyldehydrorhodopin; Isopentenyldehydrorhodopin; Dihydrobisanhydrobacterioruberin; 1'-Hydroxy-1',2'-dihydro-beta,psi-caroten-4'-one; Bisanhydrobacterioruberin; Monoanhydrobacterioruberin; Bacterioruberin

Related pathways
* Terpenoid backbone biosynthesis
